Receptor: CDH11
Organism: Gallus gallus
Protein name: Cadherin-11

Ligands in cell-cell communication lists:
ANGPTL4: listed by ConnectomeDB2025; inferred from the human pair; PMID 28740178
CDH11 (Cadherin-11): listed by ConnectomeDB2025; inferred from the human pair; PMID 29742438
CDH8: listed by ConnectomeDB2025; inferred from the human pair; PMID 29742438